Organism: Halopseudomonas oceani. Proteins placed by automatic annotation (unreviewed entries).

Sub-pathway: phenylpyruvate from prephenate
Step 1 of 1: prephenate dehydratase (EC 4.2.1.51); chorismate mutase (EC 5.4.99.5). Genes: C1949_09205 (A0A2P4EVB1)
  prephenate + H(+) = 3-phenylpyruvate + CO2 + H2O [RHEA:21648]
  chorismate = prephenate [RHEA:13897]

Pathway: L-phenylalanine biosynthesis (amino-acid biosynthesis) in Halopseudomonas oceani.
